Organism: Eucalyptus grandis
Source: PlantRegMap
Method: promoter scan with the factor's binding motif, no further support

Genes with the motif in their promoter (510):
Eucgr.A00053, Eucgr.A00289, Eucgr.A00774, Eucgr.A00938, Eucgr.A00982, Eucgr.A01090, Eucgr.A01398, Eucgr.A01466, Eucgr.A01621, Eucgr.A01641, Eucgr.A01832, Eucgr.A01901, Eucgr.A01980, Eucgr.A01984, Eucgr.A02038, Eucgr.A02143, Eucgr.A02197, Eucgr.A02201, Eucgr.A02229, Eucgr.A02259, Eucgr.A02385, Eucgr.A02406, Eucgr.A02652, Eucgr.A02709, Eucgr.A02733,
Eucgr.A02765, Eucgr.A02854, Eucgr.A02867, Eucgr.A02894, Eucgr.A02929, Eucgr.A02960, Eucgr.A02992, Eucgr.B00079, Eucgr.B00082, Eucgr.B00173, Eucgr.B00222, Eucgr.B00238, Eucgr.B00377, Eucgr.B00400, Eucgr.B00415, Eucgr.B00423, Eucgr.B00475, Eucgr.B00523, Eucgr.B00534, Eucgr.B00641, Eucgr.B00873, Eucgr.B00913, Eucgr.B00926, Eucgr.B00943, Eucgr.B01011,
Eucgr.B01084, Eucgr.B01263, Eucgr.B01282, Eucgr.B01428, Eucgr.B01498, Eucgr.B01678, Eucgr.B01705, Eucgr.B01744, Eucgr.B01863, Eucgr.B01946, Eucgr.B01949, Eucgr.B02119, Eucgr.B02171, Eucgr.B02197, Eucgr.B02237, Eucgr.B02305, Eucgr.B02402, Eucgr.B02571, Eucgr.B02587, Eucgr.B02603, Eucgr.B02794, Eucgr.B02898, Eucgr.B03116, Eucgr.B03128, Eucgr.B03408,
Eucgr.B03426, Eucgr.B03465, Eucgr.B03500, Eucgr.B03508, Eucgr.B03518, Eucgr.B03693, Eucgr.B03772, Eucgr.B03837, Eucgr.C00063, Eucgr.C00117, Eucgr.C00209, Eucgr.C00397, Eucgr.C00432, Eucgr.C00652, Eucgr.C00799, Eucgr.C00823, Eucgr.C00950, Eucgr.C01044, Eucgr.C01050, Eucgr.C01051, Eucgr.C01316, Eucgr.C01425, Eucgr.C01427, Eucgr.C01503, Eucgr.C01571,
Eucgr.C01935, Eucgr.C01973, Eucgr.C02014, Eucgr.C02016, Eucgr.C02037, Eucgr.C02212, Eucgr.C02249, Eucgr.C02356, Eucgr.C02389, Eucgr.C02429, Eucgr.C02770, Eucgr.C02914, Eucgr.C02994, Eucgr.C03019, Eucgr.C03219, Eucgr.C03230, Eucgr.C03278, Eucgr.C03323, Eucgr.C03357, Eucgr.C03366, Eucgr.C03374, Eucgr.C03391, Eucgr.C03397, Eucgr.C03479, Eucgr.C03565,
Eucgr.C03587, Eucgr.C03775, Eucgr.C03782, Eucgr.C03792, Eucgr.C04075, Eucgr.C04098, Eucgr.C04102, Eucgr.C04261, Eucgr.C04394, Eucgr.C04419, Eucgr.D00009, Eucgr.D00487, Eucgr.D00514, Eucgr.D00664, Eucgr.D00732, Eucgr.D00951, Eucgr.D00953, Eucgr.D00968, Eucgr.D01155, Eucgr.D01292, Eucgr.D01296, Eucgr.D01327, Eucgr.D01497, Eucgr.D01649, Eucgr.D01810,
Eucgr.D01856, Eucgr.D02246, Eucgr.D02250, Eucgr.D02279, Eucgr.D02290, Eucgr.D02311, Eucgr.D02313, Eucgr.D02367, Eucgr.D02453, Eucgr.D02458, Eucgr.D02483, Eucgr.D02485, Eucgr.D02577, Eucgr.E00259, Eucgr.E00449, Eucgr.E00481, Eucgr.E00515, Eucgr.E00810, Eucgr.E01082, Eucgr.E01147, Eucgr.E01825, Eucgr.E01871, Eucgr.E01923, Eucgr.E01954, Eucgr.E02018,
Eucgr.E02103, Eucgr.E02194, Eucgr.E02198, Eucgr.E02461, Eucgr.E02746, Eucgr.E02804, Eucgr.E02805, Eucgr.E02879, Eucgr.E03069, Eucgr.E03175, Eucgr.E03208, Eucgr.E03285, Eucgr.E03304, Eucgr.E03431, Eucgr.E03816, Eucgr.E03906, Eucgr.E04017, Eucgr.E04355, Eucgr.F00035, Eucgr.F00084, Eucgr.F00087, Eucgr.F00093, Eucgr.F00108, Eucgr.F00133, Eucgr.F00189,
Eucgr.F00262, Eucgr.F00378, Eucgr.F00407, Eucgr.F00451, Eucgr.F00587, Eucgr.F00738, Eucgr.F00986, Eucgr.F01052, Eucgr.F01082, Eucgr.F01103, Eucgr.F01165, Eucgr.F01228, Eucgr.F01529, Eucgr.F01567, Eucgr.F01708, Eucgr.F01735, Eucgr.F01818, Eucgr.F01857, Eucgr.F01980, Eucgr.F01981, Eucgr.F02010, Eucgr.F02012, Eucgr.F02226, Eucgr.F02356, Eucgr.F02379,
Eucgr.F02570, Eucgr.F02738, Eucgr.F02739, Eucgr.F02776, Eucgr.F02820, Eucgr.F02946, Eucgr.F02963, Eucgr.F03042, Eucgr.F03121, Eucgr.F03162, Eucgr.F03273, Eucgr.F03305, Eucgr.F03371, Eucgr.F03385, Eucgr.F03482, Eucgr.F03521, Eucgr.F03604, Eucgr.F03632, Eucgr.F03707, Eucgr.F03717, Eucgr.F03718, Eucgr.F03947, Eucgr.F04028, Eucgr.F04128, Eucgr.F04147,
Eucgr.F04148, Eucgr.F04253, Eucgr.F04262, Eucgr.F04349, Eucgr.F04402, Eucgr.G00075, Eucgr.G00371, Eucgr.G00372, Eucgr.G00378, Eucgr.G00393, Eucgr.G00450, Eucgr.G00452, Eucgr.G00541, Eucgr.G00603, Eucgr.G00690, Eucgr.G00737, Eucgr.G00779, Eucgr.G00787, Eucgr.G00825, Eucgr.G00910, Eucgr.G01029, Eucgr.G01074, Eucgr.G01213, Eucgr.G01407, Eucgr.G01438,
Eucgr.G01567, Eucgr.G01639, Eucgr.G01746, Eucgr.G01884, Eucgr.G01937, Eucgr.G02020, Eucgr.G02303, Eucgr.G02332, Eucgr.G02482, Eucgr.G02634, Eucgr.G02754, Eucgr.G02881, Eucgr.G02889, Eucgr.G02896, Eucgr.G02978, Eucgr.G02981, Eucgr.G03040, Eucgr.G03111, Eucgr.G03202, Eucgr.G03209, Eucgr.G03330, Eucgr.G03364, Eucgr.G03367, Eucgr.H00088, Eucgr.H00190,
Eucgr.H00206, Eucgr.H00282, Eucgr.H00444, Eucgr.H00501, Eucgr.H00676, Eucgr.H00715, Eucgr.H00880, Eucgr.H00897, Eucgr.H00928, Eucgr.H01050, Eucgr.H01137, Eucgr.H01172, Eucgr.H01191, Eucgr.H01308, Eucgr.H01377, Eucgr.H01415, Eucgr.H01425, Eucgr.H01791, Eucgr.H01797, Eucgr.H01825, Eucgr.H01878, Eucgr.H01954, Eucgr.H02126, Eucgr.H02219, Eucgr.H02272,
Eucgr.H02406, Eucgr.H02409, Eucgr.H02487, Eucgr.H02491, Eucgr.H02559, Eucgr.H02594, Eucgr.H02602, Eucgr.H02638, Eucgr.H02992, Eucgr.H03053, Eucgr.H03095, Eucgr.H03309, Eucgr.H03373, Eucgr.H03388, Eucgr.H03491, Eucgr.H03496, Eucgr.H03501, Eucgr.H03515, Eucgr.H03818, Eucgr.H03828, Eucgr.H03835, Eucgr.H03933, Eucgr.H03940, Eucgr.H04038, Eucgr.H04096,
Eucgr.H04141, Eucgr.H04403, Eucgr.H04476, Eucgr.H04536, Eucgr.H04646, Eucgr.H04679, Eucgr.H04887, Eucgr.H04928, Eucgr.H04955, Eucgr.H04981, Eucgr.H04984, Eucgr.H04985, Eucgr.H05064, Eucgr.I00127, Eucgr.I00268, Eucgr.I00284, Eucgr.I00504, Eucgr.I00526, Eucgr.I00568, Eucgr.I00649, Eucgr.I00756, Eucgr.I00779, Eucgr.I00796, Eucgr.I00971, Eucgr.I01057,
Eucgr.I01079, Eucgr.I01307, Eucgr.I01483, Eucgr.I01524, Eucgr.I01560, Eucgr.I01655, Eucgr.I01690, Eucgr.I01698, Eucgr.I01780, Eucgr.I01875, Eucgr.I01913, Eucgr.I02038, Eucgr.I02074, Eucgr.I02208, Eucgr.I02294, Eucgr.I02348, Eucgr.I02366, Eucgr.I02397, Eucgr.I02436, Eucgr.I02494, Eucgr.I02504, Eucgr.I02628, Eucgr.J00139, Eucgr.J00457, Eucgr.J00463,
Eucgr.J00485, Eucgr.J00493, Eucgr.J00621, Eucgr.J00961, Eucgr.J00969, Eucgr.J01017, Eucgr.J01100, Eucgr.J01163, Eucgr.J01205, Eucgr.J01348, Eucgr.J01349, Eucgr.J01377, Eucgr.J01397, Eucgr.J01476, Eucgr.J01526, Eucgr.J01640, Eucgr.J01795, Eucgr.J01920, Eucgr.J01936, Eucgr.J02032, Eucgr.J02041, Eucgr.J02043, Eucgr.J02056, Eucgr.J02080, Eucgr.J02160,
Eucgr.J02178, Eucgr.J02229, Eucgr.J02239, Eucgr.J02321, Eucgr.J02408, Eucgr.J02465, Eucgr.J02545, Eucgr.J02579, Eucgr.J02583, Eucgr.J02621, Eucgr.J02692, Eucgr.J02702, Eucgr.J02805, Eucgr.J02870, Eucgr.J02889, Eucgr.J02904, Eucgr.J02926, Eucgr.J03003, Eucgr.J03052, Eucgr.J03118, Eucgr.K00080, Eucgr.K00181, Eucgr.K00184, Eucgr.K00225, Eucgr.K00424,
Eucgr.K00443, Eucgr.K00543, Eucgr.K00720, Eucgr.K00989, Eucgr.K01147, Eucgr.K01361, Eucgr.K01403, Eucgr.K01476, Eucgr.K01519, Eucgr.K01720, Eucgr.K02032, Eucgr.K02205, Eucgr.K02413, Eucgr.K02484, Eucgr.K02634, Eucgr.K02637, Eucgr.K02766, Eucgr.K02816, Eucgr.K02926, Eucgr.K03055, Eucgr.K03114, Eucgr.K03167, Eucgr.K03254, Eucgr.K03255, Eucgr.K03274,
Eucgr.K03338, Eucgr.K03405, Eucgr.K03550, Eucgr.L00111, Eucgr.L00348, Eucgr.L00402, Eucgr.L00436, Eucgr.L00579, Eucgr.L00585, Eucgr.L00586, Eucgr.L00652, Eucgr.L00678, Eucgr.L00725, Eucgr.L00925, Eucgr.L01157, Eucgr.L01216, Eucgr.L01244, Eucgr.L01409, Eucgr.L01427, Eucgr.L01430, Eucgr.L01604, Eucgr.L01728, Eucgr.L01734, Eucgr.L01793, Eucgr.L01844,
Eucgr.L02100, Eucgr.L02107, Eucgr.L02323, Eucgr.L02369, Eucgr.L02401, Eucgr.L02455, Eucgr.L02707, Eucgr.L02790, Eucgr.L03417, Eucgr.L03512

Regulon: Eucgr.H01993 targets
